Cell cycle organisation > DNA replication > initiation > replicated DNA checkpoint protein (TopBP1)
Setaria viridis, MapMan bin assignment (PLAZA 5.0)

Identifier: 13.2.2.4
Parent bin: Cell cycle organisation > DNA replication > initiation

Genes assigned to this bin (2):
- LOC117843495 (BRCT domain-containing protein At4g02110)
- LOC117838795 (BRCT domain-containing protein At4g02110)
